A KEGG organism pathway
Organism: Pan paniscus (bonobo) (Eukaryotes > Animals > Mammals > Primates)
Derived from the reference map by orthology, which does not show that the pathway is active here.

Interactions and regulation (reference wiring, genes placed by orthology)
Key: -> activation, -| inhibition, => induced expression, =| repressed expression, --- binding, -+- dissociation, ..> indirect effect, -/- lost interaction, ... state change.
HIF1A => CD274
EGF -> EGFR
EGFR -> HRAS/KRAS/NRAS; PIK3CD group (PIK3CD, PIK3CB, PIK3CA, PIK3R2, PIK3R3, PIK3R1)
PIK3CD group -> Phosphatidylinositol-3,4,5-trisphosphate
Phosphatidylinositol-3,4,5-trisphosphate -> AKT3/AKT1/AKT2
AKT3/AKT1/AKT2 -> CHUK group (CHUK, IKBKB, IKBKG, 117977645 [IKBKG]) (phosphorylation)
AKT3/AKT1/AKT2 -> MTOR (indirect effect)
MTOR -> RPS6KB2/RPS6KB1 (phosphorylation)
CHUK group phosphorylates NFKBIB/NFKBIA/NFKBIE
NFKBIB/NFKBIA/NFKBIE -+- NFKB1/RELA
NFKB1/RELA => CD274
HRAS/KRAS/NRAS -> RAF1
RAF1 -> MAP2K1/MAP2K2/100988437 [MAP2K2] (phosphorylation)
MAP2K1/MAP2K2/100988437 [MAP2K2] -> MAPK3/MAPK1 (phosphorylation)
MAPK3/MAPK1 -> FOS/JUN
FOS/JUN => CD274
EML4/ALK -> HRAS/KRAS/NRAS; PIK3CD group
PTEN/100995377 [PTEN] -/- Phosphatidylinositol-3,4,5-trisphosphate
IFNG -> IFNGR1/IFNGR2
IFNGR1/IFNGR2 -> HRAS/KRAS/NRAS; PIK3CD group; JAK1/JAK2
JAK1/JAK2 -> STAT1/STAT3 (phosphorylation)
STAT1/STAT3 => CD274
TLR2/TLR4/100986336 [TLR9] -> the complex of MYD88 + TIRAP; the complex of TICAM1 + TICAM2
the complex of MYD88 + TIRAP -> TRAF6 (indirect effect)
TRAF6 -> MAP2K1/MAP2K2/100988437 [MAP2K2] (indirect effect)
MAPK3/MAPK1 -> NFATC1 group (NFATC1, NFATC2, NFATC3, 117976776 [NFATC1])
NFATC1 group => CD274
the complex of TICAM1 + TICAM2 -> CHUK group (indirect effect)
NFKB1/RELA -+- NFKBIB/NFKBIA/NFKBIE
CD274 -> PDCD1/117975274 [PDCD1]
PDCD1/117975274 [PDCD1] --- PTPN6/PTPN11/100967833 [PTPN11]
PTPN6/PTPN11/100967833 [PTPN11] => BATF2/BATF3/BATF (indirect effect)
PTPN6/PTPN11/100967833 [PTPN11] -| CSNK2A2/CSNK2A1/CSNK2B (indirect effect)
PTPN6/PTPN11/100967833 [PTPN11] -| PRKCQ
PTPN6/PTPN11/100967833 [PTPN11] -| PIK3CD group; ZAP70; MAPK3/MAPK1 (dephosphorylation)
CSNK2A2/CSNK2A1/CSNK2B -| PTEN/100995377 [PTEN]
PTEN/100995377 [PTEN] -| Phosphatidylinositol-3,4,5-trisphosphate (dephosphorylation)
ZAP70 -> LAT (phosphorylation)
LAT --- PLCG1
PLCG1 -> D-myo-Inositol 1,4,5-trisphosphate; Diacylglycerol
Diacylglycerol -> RASGRP1
RASGRP1 -> HRAS/KRAS/NRAS
MAPK3/MAPK1 -> FOS/JUN (phosphorylation)
AKT3/AKT1/AKT2 -> JUN
JUN -> FOS/JUN
PRKCQ -> NFKB1/RELA
CD4 --- LCK
LCK -> ZAP70 (phosphorylation)
the complex of 100975083 [TRBV] group (100975083 [TRBV], 100982662 [TRBV], 100983000 [TRBV], 100985012 [TRBV], 100988045 [TRBV], 100988366 [TRBV], 100995080 [TRBV]) + CD247 -> PIK3CD group (indirect effect)
the complex of 100975083 [TRBV] group + CD247 -> MAP3K3
MAP3K3 -> 100975020 [MAP2K3]/117978302 [MAP2K3]; MAP2K6 (phosphorylation)
MAP2K6 -> MAPK11 group (MAPK11, MAPK12, MAPK13, MAPK14) (phosphorylation)
100975020 [MAP2K3]/117978302 [MAP2K3] -> MAPK11 group (phosphorylation)
Calcium cation -> PPP3CB group (PPP3CB, PPP3CC, PPP3CA, PPP3R2, PPP3R1); RASGRP1
PPP3CB group -> NFATC1 group (dephosphorylation)
CD28 -> PIK3CD group; PRKCQ

Genes
PIK3CD (100989732): phosphatidylinositol 4,5-bisphosphate 3-kinase catalytic subunit delta isoform isoform X1 [K00922; EC 2.7.1.153]
PIK3CB (100990108): phosphatidylinositol 4,5-bisphosphate 3-kinase catalytic subunit beta isoform isoform X1 [K00922; EC 2.7.1.153]
PIK3CA (100990828): phosphatidylinositol 4,5-bisphosphate 3-kinase catalytic subunit alpha isoform [K00922; EC 2.7.1.153]
PTEN (100983152): phosphatidylinositol 3,4,5-trisphosphate 3-phosphatase and dual-specificity protein phosphatase PTEN [K01110; EC 3.1.3.16, 3.1.3.48, 3.1.3.67]
100995377: LOW QUALITY PROTEIN: phosphatidylinositol 3,4,5-trisphosphate 3-phosphatase and dual-specificity protein phosphatase PTEN-like [K01110; EC 3.1.3.16, 3.1.3.48, 3.1.3.67]
PLCG1 (100995010): 1-phosphatidylinositol 4,5-bisphosphate phosphodiesterase gamma-1 isoform X3 [K01116; EC 3.1.4.11]
NFKB1 (100979341): nuclear factor NF-kappa-B p105 subunit isoform X1 [K02580]
NFKBIB (100980612): NF-kappa-B inhibitor beta isoform X1 [K02581]
PIK3R2 (100969981): phosphatidylinositol 3-kinase regulatory subunit beta [K02649]
PIK3R3 (100986080): phosphatidylinositol 3-kinase regulatory subunit gamma isoform X2 [K02649]
PIK3R1 (100994315): phosphatidylinositol 3-kinase regulatory subunit alpha isoform X1 [K02649]
HRAS (100993386): GTPase HRas isoform X1 [K02833]
CSNK2A2 (100968167): casein kinase II subunit alpha' [K03097; EC 2.7.11.1]
CSNK2A1 (100982778): casein kinase II subunit alpha [K03097; EC 2.7.11.1]
CSNK2B (100967425): casein kinase II subunit beta [K03115]
TRAF6 (100983960): TNF receptor-associated factor 6 [K03175; EC 2.3.2.27]
PPP3CB (100968593): serine/threonine-protein phosphatase 2B catalytic subunit beta isoform isoform X1 [K04348; EC 3.1.3.16]
PPP3CC (100976831): serine/threonine-protein phosphatase 2B catalytic subunit gamma isoform isoform X5 [K04348; EC 3.1.3.16]
PPP3CA (100976987): protein phosphatase 3 catalytic subunit alpha isoform X1 [K04348; EC 3.1.3.16]
RASGRP1 (100983198): RAS guanyl-releasing protein 1 [K04350]
EGF (100975632): pro-epidermal growth factor [K04357]
EGFR (100974885): epidermal growth factor receptor isoform X1 [K04361; EC 2.7.10.1]
RAF1 (100972902): RAF proto-oncogene serine/threonine-protein kinase isoform X1 [K04366; EC 2.7.11.1]
MAP2K1 (100988422): dual specificity mitogen-activated protein kinase kinase 1 [K04368; EC 2.7.12.2]
MAP2K2 (100977025): dual specificity mitogen-activated protein kinase kinase 2 isoform X3 [K04369; EC 2.7.12.2]
100988437: dual specificity mitogen-activated protein kinase kinase 2-like [K04369; EC 2.7.12.2]
MAPK3 (100979542): mitogen-activated protein kinase 3 isoform X1 [K04371; EC 2.7.11.24]
MAPK1 (100995567): mitogen-activated protein kinase 1 [K04371; EC 2.7.11.24]
FOS (100987957): protein c-Fos [K04379]
MAP3K3 (100969705): mitogen-activated protein kinase kinase kinase 3 isoform X1 [K04421; EC 2.7.11.25]
100975020: dual specificity mitogen-activated protein kinase kinase 3 isoform X5 [K04432; EC 2.7.12.2]
117978302: dual specificity mitogen-activated protein kinase kinase 3 isoform X1 [K04432; EC 2.7.12.2]
MAP2K6 (100972424): dual specificity mitogen-activated protein kinase kinase 6 isoform X2 [K04433; EC 2.7.12.2]
MAPK11 (100980937): mitogen-activated protein kinase 11 isoform X1 [K04441; EC 2.7.11.24]
MAPK12 (100981268): mitogen-activated protein kinase 12 isoform X1 [K04441; EC 2.7.11.24]
MAPK13 (100982544): mitogen-activated protein kinase 13 isoform X4 [K04441; EC 2.7.11.24]
MAPK14 (100983649): mitogen-activated protein kinase 14 isoform X4 [K04441; EC 2.7.11.24]
NFATC1 (100974281): nuclear factor of activated T-cells, cytoplasmic 1 isoform X1 [K04446]
117976776: LOW QUALITY PROTEIN: nuclear factor of activated T-cells, cytoplasmic 1-like [K04446]
JAK2 (100979742): tyrosine-protein kinase JAK2 isoform X1 [K04447; EC 2.7.10.2]
JUN (100980908): transcription factor Jun [K04448]
AKT3 (100969217): RAC-gamma serine/threonine-protein kinase isoform X3 [K04456; EC 2.7.11.1]
AKT1 (100969444): RAC-alpha serine/threonine-protein kinase [K04456; EC 2.7.11.1]
AKT2 (100991804): RAC-beta serine/threonine-protein kinase isoform X1 [K04456; EC 2.7.11.1]
CHUK (100995228): inhibitor of nuclear factor kappa-B kinase subunit alpha isoform X1 [K04467; EC 2.7.11.10]
IFNG (100991779): interferon gamma [K04687]
RPS6KB2 (100986739): ribosomal protein S6 kinase beta-2 isoform X2 [K04688; EC 2.7.11.1]
RPS6KB1 (100995177): ribosomal protein S6 kinase beta-1 isoform X1 [K04688; EC 2.7.11.1]
STAT3 (100987766): signal transducer and activator of transcription 3 isoform X7 [K04692]
MYD88 (100996159): myeloid differentiation primary response protein MyD88 [K04729]
NFKBIA (100972867): NF-kappa-B inhibitor alpha [K04734]
RELA (100988429): transcription factor p65 isoform X1 [K04735]
ALK (100981152): ALK tyrosine kinase receptor [K05119; EC 2.7.10.1]
IFNGR1 (100994342): interferon gamma receptor 1 isoform X1 [K05132]
IFNGR2 (100988947): interferon gamma receptor 2 isoform X1 [K05133]
TIRAP (100975220): toll/interleukin-1 receptor domain-containing adapter protein [K05403]
TICAM2 (103782996): TIR domain-containing adapter molecule 2 [K05409]
PTPN6 (100990286): tyrosine-protein phosphatase non-receptor type 6 isoform X2 [K05697; EC 3.1.3.48]
TICAM1 (100974002): TIR domain-containing adapter molecule 1 [K05842]
LCK (100979670): tyrosine-protein kinase Lck isoform X3 [K05856; EC 2.7.10.2]
NFKBIE (100975775): NFKB inhibitor epsilon [K05872]
PPP3R2 (100995767): calcineurin subunit B type 2 [K06268]
PPP3R1 (117979174): calcineurin subunit B type 1 isoform X2 [K06268]
CD3D (100979946): T-cell surface glycoprotein CD3 delta chain isoform X1 [K06450]
CD3E (100978919): T-cell surface glycoprotein CD3 epsilon chain [K06451]
CD3G (100979261): T-cell surface glycoprotein CD3 gamma chain isoform X1 [K06452]
CD247 (100972637): T-cell surface glycoprotein CD3 zeta chain isoform X4 [K06453]
CD4 (100970574): T-cell surface glycoprotein CD4 [K06454]
CD28 (100992093): T-cell-specific surface glycoprotein CD28 isoform X2 [K06470]
PDCD1 (117975271): programmed cell death protein 1 isoform X1 [K06744]
117975274: programmed cell death protein 1-like isoform X1 [K06744]
CD274 (100984141): programmed cell death 1 ligand 1 isoform X2 [K06745]
MTOR (100980204): serine/threonine-protein kinase mTOR [K07203; EC 2.7.11.1]
IKBKB (100989390): inhibitor of nuclear factor kappa-B kinase subunit beta isoform X1 [K07209; EC 2.7.11.10]
IKBKG (100987483): NF-kappa-B essential modulator isoform X1 [K07210]
117977645: NF-kappa-B essential modulator-like isoform X1 [K07210]
100967833: LOW QUALITY PROTEIN: tyrosine-protein phosphatase non-receptor type 11-like [K07293; EC 3.1.3.48]
PTPN11 (100970556): tyrosine-protein phosphatase non-receptor type 11 isoform X1 [K07293; EC 3.1.3.48]
ZAP70 (100971372): tyrosine-protein kinase ZAP-70 [K07360; EC 2.7.10.2]
LAT (100983902): linker for activation of T-cells family member 1 isoform X3 [K07362]
KRAS (100990801): GTPase KRas isoform X1 [K07827]
NRAS (100970465): GTPase NRas isoform X2 [K07828]
HIF1A (100993223): hypoxia-inducible factor 1-alpha isoform X2 [K08268]
BATF2 (100969837): basic leucine zipper transcriptional factor ATF-like 2 isoform X3 [K09034]
BATF3 (100970406): basic leucine zipper transcriptional factor ATF-like 3 [K09034]
BATF (100989979): basic leucine zipper transcriptional factor ATF-like [K09034]
TLR2 (100994768): toll-like receptor 2 precursor [K10159]
TLR4 (100980644): toll-like receptor 4 precursor [K10160]
100986336: toll-like receptor 9 isoform X3 [K10161]
100975083: uncharacterized LOC100975083 [K10785]
100982662: uncharacterized LOC100982662 [K10785]
100983000: uncharacterized LOC100983000 [K10785]
100985012: uncharacterized LOC100985012 [K10785]
100988045: uncharacterized LOC100988045 [K10785]
100988366: uncharacterized LOC100988366 [K10785]
100995080: uncharacterized protein LOC100995080 [K10785]
JAK1 (100972202): tyrosine-protein kinase JAK1 isoform X1 [K11217; EC 2.7.10.2]
STAT1 (100971620): signal transducer and activator of transcription 1-alpha/beta isoform X2 [K11220]
EML4 (100968189): echinoderm microtubule-associated protein-like 4 isoform X2 [K15420]
NFATC2 (100980286): nuclear factor of activated T-cells, cytoplasmic 2 isoform X1 [K17332]
NFATC3 (100988212): nuclear factor of activated T-cells, cytoplasmic 3 isoform X1 [K17333]
PRKCQ (100995594): protein kinase C theta [K18052; EC 2.7.11.13]

The pathway described above: PD-L1 expression and PD-1 checkpoint pathway in cancer - Pan paniscus (bonobo)
KEGG pathway pps05235
Class: Human Diseases > Cancer: overview
